CMP-3-deoxy-D-manno-octulosonate biosynthesis in Candidatus Nitrosoglobus terrae

Class: Nucleotide-sugar biosynthesis. Proteins placed by automatic annotation (unreviewed entries).

Sub-pathway: CMP-3-deoxy-D-manno-octulosonate from 3-deoxy-D-manno-octulosonate and CTP
Step 1 of 1: 3-deoxy-manno-octulosonate cytidylyltransferase (EC 2.7.7.38). Genes: kdsB (TAO_0247, A0A1Q2SKH8)
  3-deoxy-alpha-D-manno-oct-2-ulosonate + CTP = CMP-3-deoxy-beta-D-manno-octulosonate + diphosphate [RHEA:23448]
